Vitamin digestion and absorption - Penaeus monodon (black tiger shrimp)
KEGG pathway pmoo04977
Organism: Penaeus monodon (black tiger shrimp) (Eukaryotes > Animals > other Arthropods > Crustaceans)
Derived from the reference map by orthology, which does not show that the pathway is active here.
Class: Organismal Systems > Digestive system

Interactions and regulation (reference wiring, genes placed by orthology)
- Key: -> activation, -| inhibition, => induced expression, =| repressed expression, --- binding, -+- dissociation, ..> indirect effect, -/- lost interaction, ... state change.
- 119589380 [CUBN] --- Amnionless
- Cyanocobalamin/Methylcobalamin/Cobamide coenzyme --- 119589380 [CUBN]
- Cyanocobalamin/Methylcobalamin/Cobamide coenzyme --- 119582212 [MMACHC]

Genes
- 119589380: cubilin-like [K14616]
- Amnionless (119579528): uncharacterized protein LOC119579528 [K18259]
- 119576798: lysosomal cobalamin transporter ABCD4-like [K05678; EC 7.6.2.8]
- (ALD),: member 2 [EC:7.6.2.4]
- 119582212: LOW QUALITY PROTEIN: cyanocobalamin reductase / alkylcobalamin dealkylase-like [K14618; EC 1.16.1.6, 2.5.1.151]
- 119575844: thiamine transporter 1-like isoform X1 [K14610]
- 119574202: solute carrier family 52, riboflavin transporter, member 3-B-like isoform X1 [K14620]
- 119575913: solute carrier family 23 member 1-like [K14611]
- 119576152: solute carrier family 23 member 2-like [K14611]
- 119576200: solute carrier family 23 member 2-like isoform X1 [K14611]
- 119576201: solute carrier family 23 member 1-like [K14611]
- 119576226: solute carrier family 23 member 1-like [K14611]
- 119576266: solute carrier family 23 member 2-like [K14611]
- 119598209: solute carrier family 23 member 2-like [K14611]
- 119591581: proton-coupled folate transporter-like [K14613]
- 119568255: pancreatic triacylglycerol lipase-like [K14073; EC 3.1.1.3]
- 119587131: pancreatic triacylglycerol lipase-like isoform X1 [K14073; EC 3.1.1.3]
- 119597789: pancreatic triacylglycerol lipase-like [K14073; EC 3.1.1.3]
